Organism: Gallus gallus

Inferred computationally, by protein orthology, from the curated human pathway; names of forms and residue numbers follow that pathway's proteins.

Steps:

Step 1. Noradrenaline clearance from the synaptic cleft
Inputs: NAd [extracellular region]
Outputs: NAd [cytosol]
Enzyme or catalyst: SLC22A1,SLC22A2 [plasma membrane], neurotransmitter transmembrane transporter activity
Where:
  NAd = (R)-noradrenaline(1+)
  SLC22A1,SLC22A2 = any of SLC22A2, Homologues of SLC22A1
  Homologues of SLC22A1 = any of SLC22A1, SLC22A1 (SLC22A2)
Evidence (PubMed): 9260930

Genes (sub-pathways included) (7): ALDH2, COMT, LRTOMT, MAOA, SLC22A1, SLC22A2, SLC6A4

Pathway: Neurotransmitter clearance
Reactome R-GGA-112311

Part of: Transmission across Chemical Synapses
Contains the pathways:
- Clearance of seratonin
- Clearance of dopamine